Pyruvate fermentation to lactate in Blautia wexlerae

Class: Fermentation. Proteins placed by automatic annotation (unreviewed entries).

Sub-pathway: (S)-lactate from pyruvate
Step 1 of 1: L-lactate dehydrogenase (EC 1.1.1.27). Genes: ldh (BWLFYP14_02536, A0A173WQD3)
  (S)-lactate + NAD(+) = pyruvate + NADH + H(+) [RHEA:23444]
